L-valine biosynthesis in Petrocella atlantisensis

Class: Amino-acid biosynthesis. Proteins placed by automatic annotation (unreviewed entries).

Sub-pathway: L-valine from pyruvate
Step 1 of 4: acetolactate synthase (EC 2.2.1.6). Genes: ilvH (PATL70BA_0509, A0A3P7NU18), ilvB (PATL70BA_0504, A0A3P7NYI3), ilvB (PATL70BA_2964, A0A3P7P123)
  2 pyruvate + H(+) = (2S)-2-acetolactate + CO2 [RHEA:25249]
Step 2 of 4: ketol-acid reductoisomerase (NADP(+)) (EC 1.1.1.86); ketol-acid reductoisomerase [NAD(P)(+)] (EC 1.1.1.383). Genes: ilvC (PATL70BA_0508, A0A3P7NT43)
  (2R)-2,3-dihydroxy-3-methylbutanoate + NADP(+) = (2S)-2-acetolactate + NADPH + H(+) [RHEA:22068]
  (2R,3R)-2,3-dihydroxy-3-methylpentanoate + NADP(+) = (S)-2-ethyl-2-hydroxy-3-oxobutanoate + NADPH + H(+) [RHEA:13493]
Step 3 of 4: dihydroxy-acid dehydratase (EC 4.2.1.9). Genes: ilvD (PATL70BA_0505, A0A3P7PT12)
  (2R)-2,3-dihydroxy-3-methylbutanoate = 3-methyl-2-oxobutanoate + H2O [RHEA:24809]
  (2R,3R)-2,3-dihydroxy-3-methylpentanoate = (S)-3-methyl-2-oxopentanoate + H2O [RHEA:27694]
Step 3 of 4: dihydroxy-acid dehydratase (EC 4.2.1.9). Genes: ilvD (PATL70BA_2232, A0A3P7PDI6)
  (2R,3R)-2,3-dihydroxy-3-methylpentanoate = (S)-3-methyl-2-oxopentanoate + H2O [RHEA:27694]
  (2R)-2,3-dihydroxy-3-methylbutanoate = 3-methyl-2-oxobutanoate + H2O [RHEA:24809]
Step 4 of 4: branched-chain-amino-acid transaminase (EC 2.6.1.42). Genes: ilvE (PATL70BA_1049, A0A3P7P9T4)
  L-valine + 2-oxoglutarate = 3-methyl-2-oxobutanoate + L-glutamate [RHEA:24813]
  L-leucine + 2-oxoglutarate = 4-methyl-2-oxopentanoate + L-glutamate [RHEA:18321]
  L-isoleucine + 2-oxoglutarate = (S)-3-methyl-2-oxopentanoate + L-glutamate [RHEA:24801]
Step 4 of 4: branched-chain-amino-acid transaminase (EC 2.6.1.42). Genes: ilvK (PATL70BA_2871, A0A3P7PIL7)
  L-valine + 2-oxoglutarate = 3-methyl-2-oxobutanoate + L-glutamate [RHEA:24813]
  L-isoleucine + 2-oxoglutarate = (S)-3-methyl-2-oxopentanoate + L-glutamate [RHEA:24801]
  L-leucine + 2-oxoglutarate = 4-methyl-2-oxopentanoate + L-glutamate [RHEA:18321]
